Pyruvate fermentation to lactate in Trichomalopsis sarcophagae

Class: Fermentation. Proteins placed by automatic annotation (unreviewed entries).

Sub-pathway: (S)-lactate from pyruvate
Step 1 of 1: L-lactate dehydrogenase (EC 1.1.1.27). Genes: TSAR_013328 (A0A232F1C6)
  (S)-lactate + NAD(+) = pyruvate + NADH + H(+) [RHEA:23444]
